Organism: Moheibacter sediminis. Proteins placed by automatic annotation (unreviewed entries).

Sub-pathway: CDP-diacylglycerol from sn-glycerol 3-phosphate
Step 3 of 3: phosphatidate cytidylyltransferase (EC 2.7.7.41). Genes: SAMN06296427_102257 (A0A1W1Z917)
  a 1,2-diacyl-sn-glycero-3-phosphate + CTP + H(+) = a CDP-1,2-diacyl-sn-glycerol + diphosphate [RHEA:16229]

Pathway: CDP-diacylglycerol biosynthesis (phospholipid metabolism) in Moheibacter sediminis.
